UMP biosynthesis via salvage pathway in Chryseobacterium soldanellicola

Class: Pyrimidine metabolism. Proteins placed by automatic annotation (unreviewed entries).

Sub-pathway: UMP from uridine
Step 1 of 1: uridine/cytidine kinase (EC 2.7.1.48). Genes: SAMN05421664_3429 (A0A1H1G3Q1)
  cytidine + ATP = CMP + ADP + H(+) [RHEA:24674]
  uridine + ATP = UMP + ADP + H(+) [RHEA:16825]
